Cytoskeleton organisation > microtubular network > Kinesin microtubule-based motor protein activities > motor protein (Kinesin-5)
Physcomitrium patens, MapMan bin assignment (PLAZA 5.0)

Identifier: 20.1.3.4
Parent bin: Cytoskeleton organisation > microtubular network > Kinesin microtubule-based motor protein activities

Genes assigned to this bin (4):
- LOC112278033 (kinesin-like protein KIN-5D)
- LOC112279302 (kinesin-like protein KIN-5A)
- LOC112281910 (kinesin-like protein KIN-5D)
- LOC112290731 (kinesin-like protein KIN-5D)
